# Multi-process regulation > Programmed Cell Death (PCD) system > LSD-interacting PCD regulatory protein (GILP)

Organism: Avicennia marina
Source: MapMan bin assignment (PLAZA 5.0)

Genes assigned to this bin (1):
- MSTRG.469

Identifier: 27.2.2
Parent bin: Multi-process regulation > Programmed Cell Death (PCD) system
